2060066.9 (emmamglass/ProbioticsAndWomensHealth): Vitamin B6 metabolism
Organism: Chimaeribacter arupi
16 reactions and 16 genes.
The model file names no subsystems; reactions are grouped by the subsystem or pathway that their identifiers have in BiGG, VMH, KEGG or MetaCyc, so a group may be only a fragment of its pathway.
Identifiers like squ:E4343_12985 are KEGG genes, often of other species, which seem to stand in for this genome's matching genes.

1. NAD-dependent threonine 4-phosphate dehydrogenase, EC 1.1.1.262
   4-(Phosphonooxy)-threonine + NAD ⇌ 2-Amino-3-oxo-4-phosphonooxybutyrate + NADH + H+  (cytosol)
   Genes: squ:E4343_12985 or rhj:HZY79_12550

2. rxn05116
   H+ + 2-Amino-3-oxo-4-phosphonooxybutyrate → CO2 + 3-Amino-2-oxopropyl phosphate  (cytosol)
   Genes: squ:E4343_12985 or rhj:HZY79_12550

3. pyridoxine 5'-phosphate synthase, EC 2.6.99.2
   3-Amino-2-oxopropyl phosphate + 1-deoxy-D-xylulose5-phosphate → Pyridoxine phosphate + 2 H2O + Phosphate + H+  (cytosol)
   Genes: rox:BV494_12215 or ctt:CtCNB1_0984

4. 2.7.1.35 (Plastidal), EC 2.7.1.-
   Pyridoxol + ATP ⇌ ADP + H+ + Pyridoxine phosphate  (cytosol)
   Genes: rsk:RSKD131_0231 or yca:F0T03_10380

5. 1.4.3.5 (Plastidal)
   O2 + Pyridoxine phosphate → Pyridoxal phosphate + H2O2  (cytosol)
   Genes: serm:CLM71_10820

6. Rxnbwi-11.D, EC 2.7.1.35
   Pyridoxal + ATP ⇌ Pyridoxal phosphate + ADP + H+  (cytosol)
   Genes: rsk:RSKD131_0231 or yca:F0T03_10380

7. 2.7.1.35 (Plastidal)
   PM + ATP ⇌ Pyridoxamine phosphate + ADP + H+  (cytosol)
   Genes: rsk:RSKD131_0231 or yca:F0T03_10380

8. 1.4.3.5 (Plastidal)
   H2O + O2 + Pyridoxamine phosphate → NH3 + Pyridoxal phosphate + H2O2  (cytosol)
   Genes: serm:CLM71_10820

9. O-Phospho-4-hydroxy-L-threonine phospho-lyase (adding water), EC 4.2.3.1
   H2O + 4-(Phosphonooxy)-threonine → 4-Hydroxy-L-threonine + Phosphate  (cytosol)
   Genes: ssur:ATE40_000015 or chyo:CHH_0674

10. PYRIDOXINE-4-DEHYDROGENASE-RXN, EC 1.1.1.65
   NADP + Pyridoxol ⇌ NADPH + H+ + Pyridoxal  (cytosol)
   Genes: now:GBF35_23905 or rru:Rru_A1059 or bur:Bcep18194_B2855

11. Pyridoxamine:pyruvate aminotransferase, EC 2.6.1.30
   Pyruvate + PM ⇌ L-Alanine + Pyridoxal  (cytosol)
   Genes: ldn:H9L06_08540

12. Pyridoxine:oxygen oxidoreductase (deaminating), EC 1.1.3.12, 1.4.3.5
   O2 + Pyridoxol → H2O2 + Pyridoxal  (cytosol)
   Genes: serm:CLM71_10820

13. Pyridoxamine:oxygen oxidoreductase (deaminating), EC 1.4.3.5
   PM + H2O + O2 → NH3 + H2O2 + Pyridoxal  (cytosol)
   Genes: serm:CLM71_10820

14. O-Phospho-4-hydroxy-L-threonine:2-oxoglutarate aminotransferase, EC 2.6.1.52
   4-(Phosphonooxy)-threonine + 2-Oxoglutarate ⇌ 2-Oxo-3-hydroxy-4-phosphobutanoate + L-Glutamate  (cytosol)
   Genes: rah:Rahaq_1507

15. 4-phospho-D-erythronate:NAD+ 2-oxidoreductase, EC 1.1.1.290
   NAD + 4-Phosphoerythronate ⇌ 2-Oxo-3-hydroxy-4-phosphobutanoate + NADH + H+  (cytosol)
   Genes: sply:Q5A_017650

16. D-erythrose 4-phosphate:NAD+ oxidoreductase, EC 1.2.1.72
   H2O + NAD + D-Erythrose4-phosphate ⇌ 4-Phosphoerythronate + NADH + 2 H+  (cytosol)
   Genes: sof:NCTC11214_02688

Genes: rox:BV494_12215, ctt:CtCNB1_0984, squ:E4343_12985, rhj:HZY79_12550, rsk:RSKD131_0231, yca:F0T03_10380, ssur:ATE40_000015, chyo:CHH_0674, now:GBF35_23905, rru:Rru_A1059, bur:Bcep18194_B2855, ldn:H9L06_08540, serm:CLM71_10820, rah:Rahaq_1507, sof:NCTC11214_02688, sply:Q5A_017650